One subsystem of AGORA2 Bifidobacterium pseudolongum subsp Pseudolongum DSM 20099, a genome-scale metabolic model of Bifidobacterium pseudolongum subsp Pseudolongum DSM 20099, version 2.01: 17 reactions and 17 genes.

1. Methyltransferase, EC 2.1.1.-
   5 Methyltetrahydropteroyltri L glutamate + S-Adenosyl-L-homocysteine + proton <-> S-Adenosyl-L-methionine + Tetrahydropteroyltri L glutamate  (cytosol)
   Genes: g.239965.CDS.148

2. S-adenosylhomocysteine nucleosidase reversible, EC 3.2.2.9
   S-Adenosyl-L-homocysteine + Water <-> Adenine + S-Ribosyl-L-homocysteine  (cytosol)
   Genes: g.239965.CDS.269 and g.239965.CDS.269

3. S-ribosylhomocysteine cleavage enzyme, EC 4.4.1.21
   S-Ribosyl-L-homocysteine -> 4,5-dihydroxy-2,3-pentanedione + L-homocysteine  (cytosol)
   Genes: g.239965.CDS.612

4. O-Acetyl-L-homoserine acetate-lyase, EC 2.5.1.49
   O-Acetyl-L-homoserine + Reduced thioredoxin + thiosulfate(2-) <-> Acetate + proton + L-homocysteine + Sulfite + Oxidized thioredoxin  (cytosol)
   Genes: g.239965.CDS.408 or g.239965.CDS.625 or g.239965.CDS.282

5. Cystathionine Beta-Synthase, EC 4.2.1.22
   L-homocysteine + L-serine -> L-cystathionine + Water  (cytosol)
   Genes: g.239965.CDS.307 or g.239965.CDS.307

6. Cystathionine G-Lyase, EC 4.4.1.1
   L-cystathionine + Water -> 2-Oxobutanoate + L-cysteine + Ammonium  (cytosol)
   Genes: g.239965.CDS.533 or g.239965.CDS.624

7. Cysteine Desulfhydrase, EC 4.4.1.1
   L-cysteine + Water -> Hydrogen sulfide + Ammonium + Pyruvate  (cytosol)
   Genes: g.239965.CDS.624 or g.239965.CDS.533

8. O-acetylhomoserine (thiol)-lyase, EC 2.5.1.49
   O-Acetyl-L-homoserine + Hydrogen sulfide -> Acetate + proton + L-homocysteine  (cytosol)
   Genes: g.239965.CDS.408 or g.239965.CDS.625 or g.239965.CDS.282

9. 5 methyltetrahydropteroyltriglutamate homocysteine S methyltransferase, EC 2.1.1.14
   5 Methyltetrahydropteroyltri L glutamate + L-homocysteine -> L-methionine + Tetrahydropteroyltri L glutamate  (cytosol)
   Genes: g.239965.CDS.148

10. Methionine Adenosyltransferase, EC 2.5.1.6
   ATP + Water + L-methionine -> S-Adenosyl-L-methionine + hydrogenphosphate + Diphosphate  (cytosol)
   Genes: g.239965.CDS.234

11. L-methionine-S-oxide reductase, reversible, EC 1.8.4.13, 1.8.4.14
   L-Methionine Sulfoxide + Reduced thioredoxin <-> Water + L-methionine + Oxidized thioredoxin  (cytosol)
   Genes: g.239965.CDS.454

12. O-succinylhomoserine lyase (H2S), irreversible, EC 4.2.99.9
   Hydrogen sulfide + O-Succinyl-L-homoserine -> proton + L-homocysteine + Succinate  (cytosol)
   Genes: g.239965.CDS.625 or g.239965.CDS.408 or g.239965.CDS.282

13. cystathionine b-lyase, EC 4.4.1.8
   L-cystathionine + Water -> L-homocysteine + Ammonium + Pyruvate  (cytosol)
   Genes: g.239965.CDS.342

14. homoserine O-trans-acetylase, EC 2.3.1.31
   Acetyl-CoA + L-homoserine <-> O-Acetyl-L-homoserine + Coenzyme A  (cytosol)
   Genes: g.239965.CDS.439

15. homoserine O-succinyltransferase, EC 2.3.1.46
   L-homoserine + Succinyl-CoA -> Coenzyme A + O-Succinyl-L-homoserine  (cytosol)
   Genes: g.239965.CDS.1143

16. 3-Mercaptolactate:NAD+ Oxidoreductase, EC 1.1.1.27
   3-Mercaptolactate + Nicotinamide adenine dinucleotide <-> proton + 3-mercaptopyruvate + Nicotinamide adenine dinucleotide - reduced  (cytosol)
   Genes: g.239965.CDS.1318 or g.239965.CDS.414

17. L-Serine Ammonia-Lyase Ec:4.3.1.17
   L-serine -> Ammonium + Pyruvate  (cytosol)
   Genes: g.239965.CDS.793 and g.239965.CDS.793

Subsystem: Methionine and cysteine metabolism